Fatty acid beta-oxidation in Nocardioides soli

Class: Lipid metabolism. Proteins placed by automatic annotation (unreviewed entries).

Member: 3-hydroxyacyl-CoA dehydrogenase (EC 1.1.1.35). Genes: FHU40_004733 (A0A7W4W047), FHU40_005284 (A0A7W4W0X9)
  a (3S)-3-hydroxyacyl-CoA + NAD(+) = a 3-oxoacyl-CoA + NADH + H(+) [RHEA:22432]
